GDP-L-fucose biosynthesis via de novo pathway in Selaginella moellendorffii

Class: Nucleotide-sugar biosynthesis. Proteins placed by automatic annotation (unreviewed entries).

Sub-pathway: GDP-L-fucose from GDP-alpha-D-mannose
Step 2 of 2: GDP-L-fucose synthase (EC 1.1.1.271). Genes: SELMODRAFT_101073 (D8RTJ9), SELMODRAFT_132459 (D8T5L5)
  GDP-beta-L-fucose + NADP(+) = GDP-4-dehydro-alpha-D-rhamnose + NADPH + H(+) [RHEA:18885]
